Organism: Phalaenopsis equestris
Source: PlantRegMap

Genes with the motif in their promoter (1085):
PEQU_00020, PEQU_00033, PEQU_00037, PEQU_00056, PEQU_00061, PEQU_00074, PEQU_00198, PEQU_00208, PEQU_00261, PEQU_00289, PEQU_00300, PEQU_00354, PEQU_00368, PEQU_00449, PEQU_00455, PEQU_00482, PEQU_00499, PEQU_00537, PEQU_00569, PEQU_00590, PEQU_00687, PEQU_00725, PEQU_00728, PEQU_00753, PEQU_00840,
PEQU_00870, PEQU_00890, PEQU_00911, PEQU_01017, PEQU_01182, PEQU_01191, PEQU_01271, PEQU_01321, PEQU_01394, PEQU_01444, PEQU_01459, PEQU_01514, PEQU_01516, PEQU_01541, PEQU_01619, PEQU_01642, PEQU_01892, PEQU_01998, PEQU_02061, PEQU_02065, PEQU_02083, PEQU_02130, PEQU_02192, PEQU_02309, PEQU_02392,
PEQU_02441, PEQU_02448, PEQU_02486, PEQU_02508, PEQU_02509, PEQU_02536, PEQU_02611, PEQU_02636, PEQU_02681, PEQU_02682, PEQU_02685, PEQU_02820, PEQU_02822, PEQU_02880, PEQU_02950, PEQU_02996, PEQU_03012, PEQU_03035, PEQU_03043, PEQU_03050, PEQU_03051, PEQU_03117, PEQU_03127, PEQU_03190, PEQU_03221,
PEQU_03222, PEQU_03306, PEQU_03310, PEQU_03338, PEQU_03509, PEQU_03512, PEQU_03529, PEQU_03531, PEQU_03543, PEQU_03545, PEQU_03594, PEQU_03691, PEQU_03695, PEQU_03709, PEQU_03755, PEQU_03760, PEQU_03764, PEQU_03778, PEQU_03807, PEQU_03811, PEQU_03835, PEQU_03905, PEQU_03907, PEQU_03954, PEQU_04020,
PEQU_04034, PEQU_04078, PEQU_04133, PEQU_04199, PEQU_04217, PEQU_04273, PEQU_04314, PEQU_04322, PEQU_04328, PEQU_04330, PEQU_04355, PEQU_04356, PEQU_04362, PEQU_04419, PEQU_04431, PEQU_04440, PEQU_04441, PEQU_04454, PEQU_04489, PEQU_04516, PEQU_04649, PEQU_04664, PEQU_04681, PEQU_04707, PEQU_04718,
PEQU_04724, PEQU_04729, PEQU_04785, PEQU_04788, PEQU_04829, PEQU_04851, PEQU_04906, PEQU_04910, PEQU_04938, PEQU_04963, PEQU_04989, PEQU_05120, PEQU_05195, PEQU_05220, PEQU_05240, PEQU_05274, PEQU_05276, PEQU_05278, PEQU_05280, PEQU_05368, PEQU_05415, PEQU_05466, PEQU_05479, PEQU_05554, PEQU_05555,
PEQU_05556, PEQU_05557, PEQU_05686, PEQU_05690, PEQU_05750, PEQU_05799, PEQU_05837, PEQU_05901, PEQU_05920, PEQU_05967, PEQU_06014, PEQU_06049, PEQU_06112, PEQU_06123, PEQU_06139, PEQU_06149, PEQU_06205, PEQU_06210, PEQU_06211, PEQU_06273, PEQU_06341, PEQU_06357, PEQU_06390, PEQU_06409, PEQU_06413,
PEQU_06559, PEQU_06578, PEQU_06590, PEQU_06621, PEQU_06629, PEQU_06637, PEQU_06785, PEQU_06788, PEQU_06806, PEQU_06838, PEQU_06839, PEQU_06851, PEQU_06852, PEQU_06901, PEQU_06926, PEQU_06945, PEQU_06974, PEQU_07051, PEQU_07074, PEQU_07083, PEQU_07102, PEQU_07120, PEQU_07179, PEQU_07190, PEQU_07199,
PEQU_07301, PEQU_07429, PEQU_07451, PEQU_07458, PEQU_07487, PEQU_07521, PEQU_07533, PEQU_07547, PEQU_07606, PEQU_07644, PEQU_07668, PEQU_07695, PEQU_07706, PEQU_07765, PEQU_07792, PEQU_07799, PEQU_07803, PEQU_07809, PEQU_07829, PEQU_07938, PEQU_08006, PEQU_08036, PEQU_08056, PEQU_08058, PEQU_08093,
PEQU_08132, PEQU_08172, PEQU_08184, PEQU_08202, PEQU_08203, PEQU_08233, PEQU_08276, PEQU_08299, PEQU_08309, PEQU_08312, PEQU_08323, PEQU_08354, PEQU_08396, PEQU_08425, PEQU_08433, PEQU_08469, PEQU_08672, PEQU_08686, PEQU_08723, PEQU_08739, PEQU_08813, PEQU_08814, PEQU_08875, PEQU_08903, PEQU_08990,
PEQU_08999, PEQU_09017, PEQU_09020, PEQU_09047, PEQU_09069, PEQU_09077, PEQU_09084, PEQU_09085, PEQU_09134, PEQU_09160, PEQU_09244, PEQU_09248, PEQU_09334, PEQU_09363, PEQU_09373, PEQU_09387, PEQU_09419, PEQU_09500, PEQU_09560, PEQU_09562, PEQU_09574, PEQU_09614, PEQU_09637, PEQU_09669, PEQU_09766,
PEQU_09769, PEQU_09770, PEQU_09794, PEQU_09796, PEQU_09826, PEQU_09833, PEQU_09879, PEQU_09902, PEQU_09907, PEQU_09908, PEQU_09932, PEQU_09962, PEQU_09964, PEQU_09982, PEQU_09988, PEQU_09989, PEQU_10034, PEQU_10128, PEQU_10157, PEQU_10165, PEQU_10209, PEQU_10252, PEQU_10300, PEQU_10339, PEQU_10370,
PEQU_10439, PEQU_10449, PEQU_10450, PEQU_10553, PEQU_10579, PEQU_10595, PEQU_10598, PEQU_10620, PEQU_10621, PEQU_10629, PEQU_10632, PEQU_10652, PEQU_10665, PEQU_10667, PEQU_10683, PEQU_10760, PEQU_10814, PEQU_10821, PEQU_10823, PEQU_10874, PEQU_10877, PEQU_10895, PEQU_10927, PEQU_10936, PEQU_11095,
PEQU_11102, PEQU_11172, PEQU_11247, PEQU_11248, PEQU_11278, PEQU_11289, PEQU_11311, PEQU_11330, PEQU_11359, PEQU_11390, PEQU_11425, PEQU_11454, PEQU_11457, PEQU_11468, PEQU_11477, PEQU_11505, PEQU_11549, PEQU_11550, PEQU_11555, PEQU_11596, PEQU_11632, PEQU_11700, PEQU_11744, PEQU_11753, PEQU_11760,
PEQU_11761, PEQU_11784, PEQU_11789, PEQU_11828, PEQU_11914, PEQU_11915, PEQU_11931, PEQU_11983, PEQU_12012, PEQU_12017, PEQU_12028, PEQU_12031, PEQU_12034, PEQU_12050, PEQU_12056, PEQU_12072, PEQU_12121, PEQU_12158, PEQU_12204, PEQU_12219, PEQU_12268, PEQU_12353, PEQU_12371, PEQU_12382, PEQU_12404,
PEQU_12443, PEQU_12585, PEQU_12590, PEQU_12597, PEQU_12634, PEQU_12683, PEQU_12698, PEQU_12703, PEQU_12705, PEQU_12788, PEQU_12841, PEQU_12848, PEQU_12884, PEQU_12931, PEQU_12962, PEQU_13072, PEQU_13081, PEQU_13084, PEQU_13106, PEQU_13147, PEQU_13180, PEQU_13197, PEQU_13241, PEQU_13277, PEQU_13382,
PEQU_13401, PEQU_13422, PEQU_13445, PEQU_13452, PEQU_13464, PEQU_13522, PEQU_13527, PEQU_13541, PEQU_13578, PEQU_13584, PEQU_13602, PEQU_13643, PEQU_13644, PEQU_13677, PEQU_13678, PEQU_13734, PEQU_13748, PEQU_13790, PEQU_13800, PEQU_13808, PEQU_13816, PEQU_13899, PEQU_13906, PEQU_13956, PEQU_13968,
PEQU_14007, PEQU_14008, PEQU_14042, PEQU_14056, PEQU_14061, PEQU_14072, PEQU_14099, PEQU_14118, PEQU_14119, PEQU_14173, PEQU_14203, PEQU_14249, PEQU_14315, PEQU_14327, PEQU_14328, PEQU_14332, PEQU_14346, PEQU_14367, PEQU_14392, PEQU_14396, PEQU_14426, PEQU_14445, PEQU_14456, PEQU_14462, PEQU_14506,
PEQU_14517, PEQU_14518, PEQU_14546, PEQU_14561, PEQU_14562, PEQU_14563, PEQU_14597, PEQU_14632, PEQU_14654, PEQU_14674, PEQU_14680, PEQU_14778, PEQU_14793, PEQU_14821, PEQU_14881, PEQU_14912, PEQU_14921, PEQU_14936, PEQU_15069, PEQU_15093, PEQU_15120, PEQU_15169, PEQU_15191, PEQU_15197, PEQU_15206,
PEQU_15245, PEQU_15255, PEQU_15278, PEQU_15312, PEQU_15321, PEQU_15356, PEQU_15358, PEQU_15406, PEQU_15430, PEQU_15448, PEQU_15458, PEQU_15464, PEQU_15506, PEQU_15539, PEQU_15549, PEQU_15552, PEQU_15673, PEQU_15699, PEQU_15711, PEQU_15720, PEQU_15733, PEQU_15784, PEQU_15838, PEQU_15890, PEQU_15940,
PEQU_16024, PEQU_16025, PEQU_16040, PEQU_16047, PEQU_16052, PEQU_16065, PEQU_16068, PEQU_16079, PEQU_16121, PEQU_16176, PEQU_16193, PEQU_16213, PEQU_16235, PEQU_16239, PEQU_16240, PEQU_16253, PEQU_16254, PEQU_16258, PEQU_16264, PEQU_16296, PEQU_16316, PEQU_16330, PEQU_16375, PEQU_16418, PEQU_16444,
PEQU_16471, PEQU_16480, PEQU_16493, PEQU_16514, PEQU_16585, PEQU_16617, PEQU_16800, PEQU_16853, PEQU_16873, PEQU_17002, PEQU_17108, PEQU_17154, PEQU_17167, PEQU_17182, PEQU_17191, PEQU_17314, PEQU_17475, PEQU_17480, PEQU_17503, PEQU_17535, PEQU_17546, PEQU_17571, PEQU_17573, PEQU_17578, PEQU_17587,
PEQU_17591, PEQU_17657, PEQU_17669, PEQU_17749, PEQU_17784, PEQU_17852, PEQU_17925, PEQU_17991, PEQU_17992, PEQU_18062, PEQU_18151, PEQU_18170, PEQU_18195, PEQU_18261, PEQU_18341, PEQU_18343, PEQU_18363, PEQU_18366, PEQU_18376, PEQU_18416, PEQU_18445, PEQU_18501, PEQU_18555, PEQU_18598, PEQU_18599,
PEQU_18638, PEQU_18693, PEQU_18695, PEQU_18735, PEQU_18782, PEQU_18813, PEQU_18861, PEQU_18913, PEQU_18943, PEQU_18953, PEQU_18992, PEQU_19015, PEQU_19036, PEQU_19041, PEQU_19052, PEQU_19163, PEQU_19278, PEQU_19301, PEQU_19303, PEQU_19359, PEQU_19363, PEQU_19393, PEQU_19467, PEQU_19476, PEQU_19586,
PEQU_19612, PEQU_19634, PEQU_19637, PEQU_19641, PEQU_19656, PEQU_19667, PEQU_19668, PEQU_19829, PEQU_19836, PEQU_19872, PEQU_19874, PEQU_19933, PEQU_19960, PEQU_20004, PEQU_20016, PEQU_20027, PEQU_20029, PEQU_20030, PEQU_20123, PEQU_20259, PEQU_20268, PEQU_20278, PEQU_20337, PEQU_20376, PEQU_20447,
PEQU_20448, PEQU_20450, PEQU_20531, PEQU_20579, PEQU_20623, PEQU_20666, PEQU_20678, PEQU_20800, PEQU_20853, PEQU_20861, PEQU_20912, PEQU_20928, PEQU_20958, PEQU_20975, PEQU_21064, PEQU_21136, PEQU_21144, PEQU_21175, PEQU_21198, PEQU_21199, PEQU_21235, PEQU_21236, PEQU_21367, PEQU_21380, PEQU_21388,
PEQU_21389, PEQU_21390, PEQU_21408, PEQU_21418, PEQU_21419, PEQU_21457, PEQU_21500, PEQU_21534, PEQU_21570, PEQU_21583, PEQU_21633, PEQU_21694, PEQU_21716, PEQU_21806, PEQU_21808, PEQU_21809, PEQU_21810, PEQU_21828, PEQU_21829, PEQU_21882, PEQU_21884, PEQU_21920, PEQU_21960, PEQU_21968, PEQU_22007,
PEQU_22029, PEQU_22032, PEQU_22088, PEQU_22275, PEQU_22278, PEQU_22349, PEQU_22494, PEQU_22504, PEQU_22587, PEQU_22614, PEQU_22724, PEQU_22741, PEQU_22769, PEQU_22784, PEQU_22788, PEQU_22802, PEQU_22857, PEQU_22890, PEQU_22932, PEQU_22952, PEQU_22967, PEQU_23024, PEQU_23071, PEQU_23085, PEQU_23088,
PEQU_23150, PEQU_23190, PEQU_23250, PEQU_23251, PEQU_23252, PEQU_23253, PEQU_23270, PEQU_23281, PEQU_23377, PEQU_23414, PEQU_23602, PEQU_23816, PEQU_23861, PEQU_23875, PEQU_23889, PEQU_23976, PEQU_24037, PEQU_24076, PEQU_24118, PEQU_24125, PEQU_24197, PEQU_24202, PEQU_24260, PEQU_24323, PEQU_24345,
PEQU_24359, PEQU_24373, PEQU_24383, PEQU_24387, PEQU_24421, PEQU_24463, PEQU_24472, PEQU_24530, PEQU_24587, PEQU_24636, PEQU_24670, PEQU_24671, PEQU_24676, PEQU_24775, PEQU_24782, PEQU_24931, PEQU_25184, PEQU_25321, PEQU_25415, PEQU_25454, PEQU_25569, PEQU_25607, PEQU_25792, PEQU_25839, PEQU_25855,
PEQU_25959, PEQU_25988, PEQU_26052, PEQU_26116, PEQU_26141, PEQU_26161, PEQU_26168, PEQU_26175, PEQU_26255, PEQU_26272, PEQU_26376, PEQU_26422, PEQU_26487, PEQU_26605, PEQU_26720, PEQU_26793, PEQU_26813, PEQU_26814, PEQU_26823, PEQU_26885, PEQU_26895, PEQU_26919, PEQU_26940, PEQU_26978, PEQU_26979,
PEQU_26980, PEQU_26995, PEQU_26998, PEQU_27196, PEQU_27198, PEQU_27245, PEQU_27287, PEQU_27393, PEQU_27570, PEQU_27613, PEQU_27639, PEQU_27678, PEQU_27719, PEQU_27737, PEQU_27771, PEQU_27776, PEQU_27904, PEQU_27923, PEQU_27944, PEQU_27956, PEQU_27974, PEQU_28037, PEQU_28059, PEQU_28075, PEQU_28192,
PEQU_28205, PEQU_28250, PEQU_28305, PEQU_28359, PEQU_28363, PEQU_28364, PEQU_28371, PEQU_28433, PEQU_28468, PEQU_28671, PEQU_28674, PEQU_28696, PEQU_28753, PEQU_28793, PEQU_28844, PEQU_28875, PEQU_28888, PEQU_28943, PEQU_28994, PEQU_29030, PEQU_29058, PEQU_29143, PEQU_29198, PEQU_29229, PEQU_29230,
PEQU_29255, PEQU_29302, PEQU_29368, PEQU_29397, PEQU_29437, PEQU_29512, PEQU_29531, PEQU_29539, PEQU_29548, PEQU_29550, PEQU_29643, PEQU_29668, PEQU_29704, PEQU_29710, PEQU_29718, PEQU_29994, PEQU_30075, PEQU_30092, PEQU_30127, PEQU_30136, PEQU_30235, PEQU_30340, PEQU_30373, PEQU_30391, PEQU_30405,
PEQU_30422, PEQU_30424, PEQU_30547, PEQU_30620, PEQU_30693, PEQU_30702, PEQU_30708, PEQU_30717, PEQU_30741, PEQU_30879, PEQU_30899, PEQU_30967, PEQU_31106, PEQU_31107, PEQU_31193, PEQU_31257, PEQU_31324, PEQU_31351, PEQU_31356, PEQU_31528, PEQU_31568, PEQU_31571, PEQU_31701, PEQU_31776, PEQU_31813,
PEQU_31819, PEQU_31971, PEQU_31972, PEQU_32038, PEQU_32039, PEQU_32065, PEQU_32076, PEQU_32101, PEQU_32150, PEQU_32253, PEQU_32257, PEQU_32395, PEQU_32438, PEQU_32500, PEQU_32506, PEQU_32547, PEQU_32552, PEQU_32782, PEQU_32784, PEQU_32869, PEQU_32897, PEQU_32954, PEQU_32988, PEQU_33073, PEQU_33108,
PEQU_33205, PEQU_33317, PEQU_33417, PEQU_33478, PEQU_33539, PEQU_33546, PEQU_33574, PEQU_33588, PEQU_33614, PEQU_33926, PEQU_33970, PEQU_33999, PEQU_34056, PEQU_34202, PEQU_34328, PEQU_34366, PEQU_34384, PEQU_34385, PEQU_34439, PEQU_34560, PEQU_34743, PEQU_34770, PEQU_34815, PEQU_34915, PEQU_34926,
PEQU_35029, PEQU_35060, PEQU_35099, PEQU_35147, PEQU_35229, PEQU_35280, PEQU_35336, PEQU_35354, PEQU_35361, PEQU_35378, PEQU_35418, PEQU_35437, PEQU_35472, PEQU_35537, PEQU_35610, PEQU_35674, PEQU_35693, PEQU_35797, PEQU_35825, PEQU_35847, PEQU_36009, PEQU_36028, PEQU_36030, PEQU_36068, PEQU_36152,
PEQU_36154, PEQU_36189, PEQU_36191, PEQU_36202, PEQU_36203, PEQU_36237, PEQU_36371, PEQU_36502, PEQU_36520, PEQU_36547, PEQU_36611, PEQU_36613, PEQU_36653, PEQU_36787, PEQU_37041, PEQU_37105, PEQU_37178, PEQU_37180, PEQU_37223, PEQU_37428, PEQU_37544, PEQU_37596, PEQU_37644, PEQU_37706, PEQU_37738,
PEQU_37775, PEQU_37780, PEQU_37790, PEQU_37793, PEQU_37864, PEQU_37865, PEQU_37970, PEQU_37973, PEQU_37985, PEQU_38008, PEQU_38050, PEQU_38069, PEQU_38088, PEQU_38104, PEQU_38183, PEQU_38228, PEQU_38349, PEQU_38359, PEQU_38430, PEQU_38473, PEQU_38478, PEQU_38490, PEQU_38491, PEQU_38586, PEQU_38642,
PEQU_38653, PEQU_38668, PEQU_38684, PEQU_38692, PEQU_38785, PEQU_38850, PEQU_38863, PEQU_38873, PEQU_38881, PEQU_38894, PEQU_38993, PEQU_39003, PEQU_39024, PEQU_39125, PEQU_39273, PEQU_39323, PEQU_39445, PEQU_39473, PEQU_39536, PEQU_39548, PEQU_39554, PEQU_39627, PEQU_39662, PEQU_39674, PEQU_39746,
PEQU_39884, PEQU_39892, PEQU_39905, PEQU_40020, PEQU_40071, PEQU_40076, PEQU_40087, PEQU_40103, PEQU_40134, PEQU_40145, PEQU_40216, PEQU_40227, PEQU_40239, PEQU_40259, PEQU_40312, PEQU_40424, PEQU_40426, PEQU_40481, PEQU_40614, PEQU_40646, PEQU_40670, PEQU_40680, PEQU_40707, PEQU_40715, PEQU_40719,
PEQU_40776, PEQU_40802, PEQU_40899, PEQU_40932, PEQU_41005, PEQU_41157, PEQU_41223, PEQU_41252, PEQU_41279, PEQU_41307, PEQU_41308, PEQU_41358, PEQU_41521, PEQU_41566, PEQU_41588, PEQU_41638, PEQU_41653, PEQU_41659, PEQU_41793, PEQU_41809, PEQU_41865, PEQU_41902, PEQU_41906, PEQU_41908, PEQU_41918,
PEQU_41995, PEQU_42093, PEQU_42094, PEQU_42126, PEQU_42161, PEQU_42195, PEQU_42223, PEQU_42252, PEQU_42266, PEQU_42269

Regulon: PEQU_38228 targets
